Carbohydrate metabolism > starch metabolism > granule initiation > initiation factor (MRC/PII1)
Setaria italica, MapMan bin assignment (PLAZA 5.0)

Identifier: 3.2.1.3
Parent bin: Carbohydrate metabolism > starch metabolism > granule initiation

Genes assigned to this bin (1):
- Seita.1G058900
